One subsystem of AGORA2 Streptococcus mitis ATCC 6249, a genome-scale metabolic model of Streptococcus mitis ATCC 6249, version 2.01: 12 reactions and 15 genes.

- L-arabinitol + Nicotinamide adenine dinucleotide phosphate ⇌ L-arabinose + proton + Nicotinamide adenine dinucleotide phosphate - reduced in the cytosol. L-arabinitol:NADP oxidoreductase (EC 1.1.1.21), encoded by HMPREF8571_RS05680.
- L-arabinose ⇌ L-Ribulose in the cytosol. L-arabinose isomerase (EC 5.3.1.4), encoded by WP_001294325.1 or HMPREF8571_RS05475.
- 2-Dehydro-3-deoxy-D-gluconate + ATP → 2-Dehydro-3-deoxy-D-gluconate 6-phosphate + ADP + proton in the cytosol. 2-dehydro-3-deoxygluconokinase (EC 2.7.1.178, 2.7.1.45), encoded by HMPREF8571_RS05440.
- D-ribose ⇌ D-ribulose in the cytosol. D ribose aldose ketose isomerase, encoded by HMPREF8571_RS09520.
- hydrogenphosphate + GDP-L-galactose ⇌ D-galactopyranose 1-phosphate + GDP + proton in the cytosol. GDP-L-galactose phosphorylase, encoded by WP_001138846.1.
- gamma-D-Galactonolactone + Water ⇌ D-Galactonate + proton in the cytosol. D-Galactono-1,4-lactone hydroxyacylhydrolase, encoded by WP_000163927.1.
- ATP + D-Galacturonate ⇌ ADP + D-Galacturonate 1-phosphate in the cytosol. ATP:D-galacturonate 1-phosphotransferase, encoded by WP_001181362.1.
- proton + (R)-lactaldehyde + Nicotinamide adenine dinucleotide - reduced ⇌ (R)-propane-1,2-diol + Nicotinamide adenine dinucleotide in the cytosol. lacaldehyde reductase (R-propane-1,2-diol forming) (EC 1.1.1.77), encoded by WP_000190425.1.
- ATP + D-ribulose 5-phosphate(2-) ⇌ ADP + proton + D-Ribulose 1,5-bisphosphate in the cytosol. ATP:D-ribulose-5-phosphate 1-phosphotransferase (EC 2.7.1.19), encoded by WP_000726039.1 or HMPREF8571_RS02995.
- L-Ribulose 5-phosphate ⇌ L-Xylulose 5-phosphate in the cytosol. L-ribulose-5-phosphate 3-epimerase (EC 5.1.3.22, 5.-.-.-), encoded by 864567.3.207_38.peg.
- Undecaprenyl phosphate + UDP-D-galactose(2-) ⇌ alpha-D-Galactosyl-diphosphoundecaprenol + UMP in the cytosol. UDP galactose:undecaprenyl-phosphate galactose phosphotransferase, encoded by HMPREF8571_RS04175.
- aldehydo-D-xylose ⇌ D-xylulose in the cytosol. xylose isomerase (EC 5.3.1.5), encoded by WP_000018251.1 or HMPREF8571_RS02630.

Genes: HMPREF8571_RS05680, WP_001294325.1, HMPREF8571_RS05475, HMPREF8571_RS05440, HMPREF8571_RS09520, WP_001138846.1, WP_000163927.1, WP_001181362.1, WP_000190425.1, WP_000726039.1, HMPREF8571_RS02995, 864567.3.207_38.peg, HMPREF8571_RS04175, WP_000018251.1, HMPREF8571_RS02630

Subsystem: Pentose and glucuronate interconversions